Riboflavin metabolism - Niallia tiangongensis
KEGG pathway ntgc00740
Organism: Niallia tiangongensis (Prokaryotes > Bacteria > Bacilli > Niallia)
Projected from a reference pathway through KEGG orthologs, so not all of it need apply to this organism.
Class: Metabolism > Metabolism of cofactors and vitamins

Riboflavin biosynthesis, plants and bacteria, GTP => riboflavin/FMN/FAD (module M00125, partly present):
(1) GTP => 2,5-Diamino-6-(5-phospho-D-ribosylamino)pyrimidin-4(3H)-one. GTP + 4 H2O <=> Formate + 2,5-Diamino-6-(5-phospho-D-ribosylamino)pyrimidin-4(3H)-one + 2 Orthophosphate (R00425, EC 3.5.4.25). Catalysed by GTP cyclohydrolase II: AB3U99_02435, AB3U99_18060.
(2) 2,5-Diamino-6-(5-phospho-D-ribosylamino)pyrimidin-4(3H)-one => 5-Amino-6-(5'-phosphoribosylamino)uracil. 2,5-Diamino-6-(5-phospho-D-ribosylamino)pyrimidin-4(3H)-one + H2O <=> 5-Amino-6-(5'-phosphoribosylamino)uracil + Ammonia (R03459, EC 3.5.4.26). Catalysed by diaminohydroxyphosphoribosylaminopyrimidine deaminase / 5-amino-6-(5-phosphoribosylamino)uracil reductase: ribD (AB3U99_18055).
(3) 5-Amino-6-(5'-phosphoribosylamino)uracil => 5-Amino-6-(5'-phospho-D-ribitylamino)uracil. 5-Amino-6-(5'-phospho-D-ribitylamino)uracil + NADP+ <=> 5-Amino-6-(5'-phosphoribosylamino)uracil + NADPH + H+ (R03458, EC 1.1.1.193). Catalysed by diaminohydroxyphosphoribosylaminopyrimidine deaminase / 5-amino-6-(5-phosphoribosylamino)uracil reductase: ribD.
(4) 5-Amino-6-(5'-phospho-D-ribitylamino)uracil => 5-Amino-6-(1-D-ribitylamino)uracil. 5-Amino-6-(5'-phospho-D-ribitylamino)uracil + H2O <=> 5-Amino-6-(1-D-ribitylamino)uracil + Orthophosphate (R07280, EC 3.1.3.104). Catalysed by 5-amino-6-(5-phospho-D-ribitylamino)uracil phosphatase: AB3U99_06445.
(5) New starting compound: D-Ribulose 5-phosphate => L-3,4-Dihydroxybutan-2-one 4-phosphate. Reaction R07281. No gene is listed for this step.
(6) 5-Amino-6-(1-D-ribitylamino)uracil + L-3,4-Dihydroxybutan-2-one 4-phosphate => 6,7-Dimethyl-8-(D-ribityl)lumazine. 5-Amino-6-(1-D-ribitylamino)uracil + L-3,4-Dihydroxybutan-2-one 4-phosphate <=> 6,7-Dimethyl-8-(D-ribityl)lumazine + 2 H2O + Orthophosphate (R04457, EC 2.5.1.78). Catalysed by 6,7-dimethyl-8-ribityllumazine synthase: ribE (AB3U99_12425).
(7) 6,7-Dimethyl-8-(D-ribityl)lumazine => Riboflavin. 2 6,7-Dimethyl-8-(D-ribityl)lumazine <=> Riboflavin + 5-Amino-6-(1-D-ribitylamino)uracil (R00066, EC 2.5.1.9). Catalysed by riboflavin synthase: ribE (AB3U99_12435).
(8) Riboflavin => FMN. ATP + Riboflavin <=> ADP + FMN (R00549, EC 2.7.1.26). Catalysed by riboflavin kinase / FMN adenylyltransferase: ribF (AB3U99_10125).
(9) FMN => FAD. ATP + FMN <=> Diphosphate + FAD (R00161, EC 2.7.7.2). Catalysed by riboflavin kinase / FMN adenylyltransferase: ribF.

Further reactions:
  FMN => Reduced FMN. Reduced FMN + NAD+ <=> FMN + NADH + H+ (R05705, EC 1.5.1.39). Catalysed by FMN reductase [NAD(P)H]: AB3U99_17985.
  Dimethylallyl phosphate + Reduced FMN => Prenylated FMNH2. Dimethylallyl phosphate + Reduced FMN <=> Prenylated FMNH2 + Orthophosphate (R11225, EC 2.5.1.129). Catalysed by flavin prenyltransferase: AB3U99_20340.
  FMN => Reduced FMN. Reduced FMN + NADP+ <=> FMN + NADPH + H+ (R05706, EC 1.5.1.38, 1.5.1.39). Catalysed by FMN reductase: AB3U99_05500, ssuE (AB3U99_06860); FMN reductase (NADPH): nfsA (AB3U99_05630); FMN reductase [NAD(P)H]: AB3U99_17985.
  FAD => FADH2. FAD + NADPH + H+ <=> FADH2 + NADP+ (R09520, EC 1.5.1.45). Catalysed by FAD reductase [NAD(P)H]: AB3U99_08295.
  FAD => FADH2. FADH2 + NAD+ <=> FAD + NADH + H+ (R09748, EC 1.5.1.45). Catalysed by FAD reductase [NAD(P)H]: AB3U99_08295.
  Dimethylallyl diphosphate => Dimethylallyl phosphate. Dimethylallyl diphosphate + H2O <=> Dimethylallyl phosphate + Orthophosphate (R12896, EC 3.6.1.-). Catalysed by ADP-ribose diphosphatase: AB3U99_14870.
  Prenol => Dimethylallyl phosphate. Prenol + ATP <=> Dimethylallyl phosphate + ADP (R12897, EC 2.7.1.-). Catalysed by hydroxyethylthiazole kinase: thiM (AB3U99_13300).
